(R,R)-butane-2,3-diol biosynthesis in Colletotrichum fructicola Nara gc5

Class: Polyol metabolism. Proteins placed by automatic annotation (unreviewed entries).

Sub-pathway: (R,R)-butane-2,3-diol from pyruvate
Step 2 of 3: acetolactate decarboxylase (EC 4.1.1.5). Genes: alsD (CGGC5_v003190, A0A7J6JIV8)
  (2S)-2-acetolactate + H(+) = (R)-acetoin + CO2 [RHEA:21580]
